EMBL GEMs Proteiniclasticum ruminis DSM 24773: Glycine, serine, alanine, and threonine metabolism
Organism: Proteiniclasticum ruminis DSM 24773
3 reactions and 2 genes.
The model file names no subsystems; reactions are grouped by the subsystem or pathway that their identifiers have in BiGG, VMH, KEGG or MetaCyc, so a group may be only a fragment of its pathway.

1. HSDx, EC 1.1.1.3
   L-Homoserine + Nicotinamide adenine dinucleotide ⇌ L-Aspartate 4-semialdehyde + H+ + Nicotinamide adenine dinucleotide - reduced  (cytosol)
   Genes: WP_081827659.1

2. L-allo-Threonine Aldolase, EC 4.1.2.5
   L-Allo-threonine → Acetaldehyde + Glycine  (cytosol)
   Genes: WP_031576802.1

3. Threonine aldolase, EC 4.1.2.5
   L-Threonine → Acetaldehyde + Glycine  (cytosol)
   Genes: WP_031576802.1